Aminoacyl-tRNA biosynthesis - Myroides profundi
KEGG pathway mpw00970
Organism: Myroides profundi (Prokaryotes > Bacteria > Bacteroidota > Myroides)
Derived from the reference map by orthology, which does not show that the pathway is active here.
Class: Genetic Information Processing > Translation

Reactions
  L-Tyrosine => L-Tyrosyl-tRNA(Tyr). ATP + L-Tyrosine + tRNA(Tyr) <=> AMP + Diphosphate + L-Tyrosyl-tRNA(Tyr) (R02918, EC 6.1.1.1). Catalysed by tyrosyl-tRNA synthetase: MPR_3332.
  L-Alanine => L-Alanyl-tRNA. ATP + L-Alanine + tRNA(Ala) <=> AMP + Diphosphate + L-Alanyl-tRNA (R03038, EC 6.1.1.7). Catalysed by alanyl-tRNA synthetase: MPR_3257.
  L-Arginine => L-Arginyl-tRNA(Arg). ATP + L-Arginine + tRNA(Arg) <=> AMP + Diphosphate + L-Arginyl-tRNA(Arg) (R03646, EC 6.1.1.19). Catalysed by arginyl-tRNA synthetase: MPR_2736.
  L-Asparagine => L-Asparaginyl-tRNA(Asn). ATP + L-Asparagine + tRNA(Asn) <=> AMP + Diphosphate + L-Asparaginyl-tRNA(Asn) (R03648, EC 6.1.1.22). Catalysed by asparaginyl-tRNA synthetase: MPR_0505.
  L-Cysteine => L-Cysteinyl-tRNA(Cys). ATP + L-Cysteine + tRNA(Cys) <=> AMP + Diphosphate + L-Cysteinyl-tRNA(Cys) (R03650, EC 6.1.1.16). Catalysed by cysteinyl-tRNA synthetase: MPR_1255.
  L-Glutamine => Glutaminyl-tRNA. ATP + L-Glutamine + tRNA(Gln) <=> AMP + Diphosphate + Glutaminyl-tRNA (R03652, EC 6.1.1.18). Catalysed by glutaminyl-tRNA synthetase: MPR_0013.
  Glycine => Glycyl-tRNA(Gly). ATP + Glycine + tRNA(Gly) <=> AMP + Diphosphate + Glycyl-tRNA(Gly) (R03654, EC 6.1.1.14). Catalysed by glycyl-tRNA synthetase: MPR_3497.
  L-Histidine => L-Histidyl-tRNA(His). ATP + L-Histidine + tRNA(His) <=> AMP + Diphosphate + L-Histidyl-tRNA(His) (R03655, EC 6.1.1.21). Catalysed by histidyl-tRNA synthetase: MPR_0961.
  L-Isoleucine => L-Isoleucyl-tRNA(Ile). ATP + L-Isoleucine + tRNA(Ile) <=> AMP + Diphosphate + L-Isoleucyl-tRNA(Ile) (R03656, EC 6.1.1.5). Catalysed by isoleucyl-tRNA synthetase: MPR_0159.
  L-Leucine => L-Leucyl-tRNA. ATP + L-Leucine + tRNA(Leu) <=> AMP + Diphosphate + L-Leucyl-tRNA (R03657, EC 6.1.1.4). Catalysed by leucyl-tRNA synthetase: MPR_0522.
  L-Lysine => L-Lysyl-tRNA. ATP + L-Lysine + tRNA(Lys) <=> AMP + Diphosphate + L-Lysyl-tRNA (R03658, EC 6.1.1.6). Catalysed by lysyl-tRNA synthetase, class II: MPR_3291.
  L-Methionine => L-Methionyl-tRNA. ATP + L-Methionine + tRNA(Met) <=> AMP + Diphosphate + L-Methionyl-tRNA (R03659, EC 6.1.1.10). Catalysed by methionyl-tRNA synthetase: MPR_0181.
  L-Methionyl-tRNA + 10-Formyltetrahydrofolate <=> Tetrahydrofolate + N-Formylmethionyl-tRNA (R03940, EC 2.1.2.9). Catalysed by methionyl-tRNA formyltransferase: MPR_0860.
  L-Phenylalanine => L-Phenylalanyl-tRNA(Phe). ATP + L-Phenylalanine + tRNA(Phe) <=> AMP + Diphosphate + L-Phenylalanyl-tRNA(Phe) (R03660, EC 6.1.1.20). Catalysed by phenylalanyl-tRNA synthetase alpha chain: MPR_3617, MPR_2059; phenylalanyl-tRNA synthetase beta chain: MPR_1530.
  L-Proline => L-Prolyl-tRNA(Pro). ATP + L-Proline + tRNA(Pro) <=> AMP + Diphosphate + L-Prolyl-tRNA(Pro) (R03661, EC 6.1.1.15). Catalysed by prolyl-tRNA synthetase: MPR_3067.
  L-Serine => L-Seryl-tRNA(Ser). ATP + L-Serine + tRNA(Ser) <=> AMP + Diphosphate + L-Seryl-tRNA(Ser) (R03662, EC 6.1.1.11). Catalysed by seryl-tRNA synthetase: MPR_3587.
  L-Threonine => L-Threonyl-tRNA(Thr). ATP + L-Threonine + tRNA(Thr) <=> AMP + Diphosphate + L-Threonyl-tRNA(Thr) (R03663, EC 6.1.1.3). Catalysed by threonyl-tRNA synthetase: MPR_1236.
  L-Tryptophan => L-Tryptophanyl-tRNA(Trp). ATP + L-Tryptophan + tRNA(Trp) <=> AMP + Diphosphate + L-Tryptophanyl-tRNA(Trp) (R03664, EC 6.1.1.2). Catalysed by tryptophanyl-tRNA synthetase: MPR_0058.
  L-Valine => L-Valyl-tRNA(Val). ATP + L-Valine + tRNA(Val) <=> AMP + Diphosphate + L-Valyl-tRNA(Val) (R03665, EC 6.1.1.9). Catalysed by valyl-tRNA synthetase: MPR_2974.
  L-Aspartate => L-Aspartyl-tRNA(Asp). tRNA(Asp) + L-Aspartate + ATP <=> L-Aspartyl-tRNA(Asp) + Diphosphate + AMP (R05577, EC 6.1.1.12). Catalysed by aspartyl-tRNA synthetase: MPR_3572.
  L-Glutamate => L-Glutamyl-tRNA(Glu). tRNA(Glu) + L-Glutamate + ATP <=> L-Glutamyl-tRNA(Glu) + Diphosphate + AMP (R05578, EC 6.1.1.17). Catalysed by glutamyl-tRNA synthetase: MPR_0019.
  L-Serine => L-Seryl-tRNA(Sec). ATP + L-Serine + tRNA(Sec) <=> AMP + Diphosphate + L-Seryl-tRNA(Sec) (R08218, EC 6.1.1.11). Catalysed by seryl-tRNA synthetase: MPR_3587.

Other genes on the map
  MPR_0726: tRNA-Ala [K14218]
  MPR_1114: tRNA-Ala [K14218]
  MPR_2877: tRNA-Ala [K14218]
  MPR_3083: tRNA-Ala [K14218]
  MPR_3582: tRNA-Ala [K14218]
  MPR_3305: tRNA-Arg [K14219]
  MPR_2437: tRNA-Arg [K14219]
  MPR_2438: tRNA-Arg [K14219]
  MPR_2811: tRNA-Arg [K14219]
  MPR_0785: tRNA-Arg [K14219]
  MPR_0786: tRNA-Arg [K14219]
  MPR_0134: tRNA-Asn [K14220]
  MPR_0136: tRNA-Asn [K14220]
  MPR_3585: tRNA-Asn [K14220]
  MPR_0318: tRNA-Asp [K14221]
  MPR_0319: tRNA-Asp [K14221]
  MPR_0320: tRNA-Asp [K14221]
  MPR_0011: tRNA-Cys [K14222]
  MPR_3480: tRNA-Gln [K14223]
  MPR_3481: tRNA-Gln [K14223]
  MPR_3060: tRNA-Glu [K14224]
  MPR_3065: tRNA-Glu [K14224]
  MPR_3062: tRNA-Glu [K14224]
  MPR_3064: tRNA-Glu [K14224]
  MPR_3066: tRNA-Glu [K14224]
  MPR_3063: tRNA-Glu [K14224]
  MPR_3061: tRNA-Glu [K14224]
  MPR_0589: tRNA-Gly [K14225]
  MPR_3354: tRNA-Gly [K14225]
  MPR_3355: tRNA-Gly [K14225]
  MPR_3356: tRNA-Gly [K14225]
  MPR_3357: tRNA-Gly [K14225]
  MPR_3358: tRNA-Gly [K14225]
  MPR_1828: tRNA-His [K14226]
  MPR_1826: tRNA-His [K14226]
  MPR_1830: tRNA-His [K14226]
  MPR_1827: tRNA-His [K14226]
  MPR_1829: tRNA-His [K14226]
  MPR_0725: tRNA-Ile [K14227]
  MPR_1113: tRNA-Ile [K14227]
  MPR_3583: tRNA-Ile [K14227]
  MPR_3084: tRNA-Ile [K14227]
  MPR_2878: tRNA-Ile [K14227]
  MPR_0364: tRNA-Leu [K14228]
  MPR_0365: tRNA-Leu [K14228]
  MPR_0584: tRNA-Leu [K14228]
  MPR_0588: tRNA-Leu [K14228]
  MPR_0586: tRNA-Leu [K14228]
  MPR_0585: tRNA-Leu [K14228]
  MPR_2844: tRNA-Leu [K14228]
  MPR_3576: tRNA-Leu [K14228]
  MPR_2842: tRNA-Lys [K14229]
  MPR_2845: tRNA-Lys [K14229]
  MPR_2849: tRNA-Lys [K14229]
  MPR_2851: tRNA-Lys [K14229]
  MPR_2848: tRNA-Lys [K14229]
  MPR_2850: tRNA-Lys [K14229]
  MPR_2846: tRNA-Lys [K14229]
  MPR_2847: tRNA-Lys [K14229]
  MPR_0451: tRNA-Met [K14230]
  MPR_0452: tRNA-Met [K14230]
  MPR_0853: tRNA-Met [K14230]
  MPR_3270: tRNA-Met [K14230]
  MPR_3267: tRNA-Met [K14230]
  MPR_0855: tRNA-Met [K14230]
  MPR_1006: tRNA-Met [K14230]
  MPR_0616: tRNA-Phe [K14231]
  MPR_0618: tRNA-Phe [K14231]
  MPR_0617: tRNA-Phe [K14231]
  MPR_0619: tRNA-Phe [K14231]
  MPR_2464: tRNA-Pro [K14232]
  MPR_2812: tRNA-Pro [K14232]
  MPR_0999: tRNA-Pro [K14232]
  MPR_2463: tRNA-Pro [K14232]
  MPR_2465: tRNA-Ser [K14233]
  MPR_2813: tRNA-Ser [K14233]
  MPR_2692: tRNA-Ser [K14233]
  MPR_1216: tRNA-Ser [K14233]
  MPR_1622: tRNA-Ser [K14233]
  MPR_1235: tRNA-Ser [K14233]
  MPR_3219: tRNA-Thr [K14234]
  MPR_2917: tRNA-Thr [K14234]
  MPR_2918: tRNA-Thr [K14234]
  MPR_2919: tRNA-Thr [K14234]
  MPR_3221: tRNA-Thr [K14234]
  MPR_2920: tRNA-Thr [K14234]
  MPR_2921: tRNA-Thr [K14234]
  MPR_0443: tRNA-Trp [K14235]
  MPR_3217: tRNA-Trp [K14235]
  MPR_1983: tRNA-Tyr [K14236]
  MPR_1985: tRNA-Tyr [K14236]
  MPR_1984: tRNA-Tyr [K14236]
  MPR_1986: tRNA-Tyr [K14236]
  MPR_3220: tRNA-Tyr [K14236]
  MPR_1551: tRNA-Val [K14237]
  MPR_2746: tRNA-Val [K14237]
  MPR_2748: tRNA-Val [K14237]
  MPR_2745: tRNA-Val [K14237]
  MPR_2744: tRNA-Val [K14237]
  MPR_2747: tRNA-Val [K14237]
